Zpz_sc00885.1.g00020.1.es.mkhc targets
Zoysia pacifica, PlantRegMap

Method: promoter motif matches that lie in conserved elements or pass the FunTFBS conservation filter

Targets with a functional binding site (FunTFBS) (44):
Zpz_sc03894.1.g00010.1.sm.mk, Zpz_sc00762.1.g00010.1.sm.mkhc, Zpz_sc02647.1.g00110.1.sm.mkhc, Zpz_sc01600.1.g00040.1.am.mk, Zpz_sc00366.1.g00180.1.am.mkhc, Zpz_sc00414.1.g00430.1.am.mk, Zpz_sc00275.1.g00380.1.am.mkhc, Zpz_sc00851.1.g00180.1.sm.mkhc, Zpz_sc02277.1.g00060.1.am.mk, Zpz_sc02102.1.g00060.1.sm.mkhc, Zpz_sc04709.1.g00020.1.am.mk, Zpz_sc00187.1.g00640.1.sm.mkhc, Zpz_sc02769.1.g00080.1.sm.mk, Zpz_sc00475.1.g00330.1.sm.mk, Zpz_sc02647.1.g00120.1.sm.mk, Zpz_sc01034.1.g00020.1.am.mkhc, Zpz_sc00070.1.g00220.1.sm.mk, Zpz_sc02118.1.g00010.1.am.mkhc, Zpz_sc00579.1.g00380.1.am.mk, Zpz_sc02505.1.g00100.1.am.mk, Zpz_sc00704.1.g00050.1.am.mk, Zpz_sc02514.1.g00020.1.am.mk, Zpz_sc01670.1.g00080.1.am.mk, Zpz_sc03905.1.g00010.1.am.mkhc, Zpz_sc01357.1.g00060.1.am.mk,
Zpz_sc00288.1.g00340.1.am.mk, Zpz_sc00520.1.g00080.1.am.mk, Zpz_sc00597.1.g00010.1.sm.mkhc, Zpz_sc00425.1.g00210.1.am.mkhc, Zpz_sc03523.1.g00020.1.am.mk, Zpz_sc00897.1.g00070.1.sm.mk, Zpz_sc04271.1.g00060.1.am.mk, Zpz_sc00444.1.g00260.1.sm.mkhc, Zpz_sc00041.1.g00380.1.am.mkhc, Zpz_sc00425.1.g00200.1.am.mk, Zpz_sc02102.1.g00070.1.sm.mkhc, Zpz_sc00408.1.g00120.1.am.mk, Zpz_sc02117.1.g00080.1.sm.mk, Zpz_sc03579.1.g00020.1.sm.mk, Zpz_sc01434.1.g00030.1.am.mk, Zpz_sc02873.1.g00010.1.am.mk, Zpz_sc01081.1.g00050.1.am.mk, Zpz_sc00380.1.g00130.1.am.mk, Zpz_sc00362.1.g00120.1.sm.mk

Targets with a motif in a conserved element (165):
Zpz_sc00008.1.g01150.1.es.mkhc, Zpz_sc00008.1.g01210.1.sm.mkhc, Zpz_sc00015.1.g01150.1.am.mk, Zpz_sc00020.1.g00460.1.am.mk, Zpz_sc00020.1.g01230.1.am.mk, Zpz_sc00032.1.g00310.1.am.mk, Zpz_sc00032.1.g00690.1.am.mk, Zpz_sc00036.1.g01050.1.am.mk, Zpz_sc00039.1.g00250.1.am.mk, Zpz_sc00039.1.g00440.1.am.mk, Zpz_sc00039.1.g00520.1.am.mkhc, Zpz_sc00052.1.g00190.1.sm.mkhc, Zpz_sc00079.1.g00160.1.sm.mkhc, Zpz_sc00084.1.g00620.1.sm.mk, Zpz_sc00096.1.g00070.1.am.mk, Zpz_sc00097.1.g00570.1.sm.mkhc, Zpz_sc00103.1.g00150.1.sm.mk, Zpz_sc00103.1.g00550.1.am.mk, Zpz_sc00103.1.g00560.1.am.mk, Zpz_sc00108.1.g00110.1.am.mk, Zpz_sc00115.1.g00130.1.sm.mkhc, Zpz_sc00115.1.g00140.1.sm.mk, Zpz_sc00120.1.g00500.1.sm.mkhc, Zpz_sc00130.1.g00050.1.am.mk, Zpz_sc00130.1.g00060.1.sm.mk,
Zpz_sc00130.1.g00070.1.am.mk, Zpz_sc00140.1.g00420.1.am.mk, Zpz_sc00148.1.g00620.1.sm.mkhc, Zpz_sc00156.1.g00050.1.am.mk, Zpz_sc00161.1.g00450.1.am.mk, Zpz_sc00172.1.g00360.1.am.mkhc, Zpz_sc00180.1.g00440.1.sm.mkhc, Zpz_sc00194.1.g00390.1.sm.mk, Zpz_sc00201.1.g00120.1.sm.mk, Zpz_sc00208.1.g00090.1.sm.mkhc, Zpz_sc00221.1.g00030.1.sm.mk, Zpz_sc00227.1.g00530.1.sm.mk, Zpz_sc00236.1.g00150.1.am.mk, Zpz_sc00237.1.g00620.1.am.mk, Zpz_sc00238.1.g00310.1.am.mk, Zpz_sc00238.1.g00400.1.sm.mkhc, Zpz_sc00256.1.g00070.1.am.mk, Zpz_sc00271.1.g00020.1.am.mk, Zpz_sc00273.1.g00200.1.am.mk, Zpz_sc00275.1.g00480.1.am.mk, Zpz_sc00291.1.g00150.1.am.mkhc, Zpz_sc00292.1.g00400.1.am.mk, Zpz_sc00302.1.g00040.1.am.mk, Zpz_sc00332.1.g00210.1.sm.mk, Zpz_sc00337.1.g00230.1.am.mk,
Zpz_sc00337.1.g00280.1.am.mk, Zpz_sc00338.1.g00040.1.am.mk, Zpz_sc00338.1.g00050.1.am.mk, Zpz_sc00343.1.g00020.1.am.mk, Zpz_sc00347.1.g00100.1.sm.mk, Zpz_sc00368.1.g00380.1.sm.mkhc, Zpz_sc00374.1.g00110.1.am.mk, Zpz_sc00375.1.g00290.1.am.mk, Zpz_sc00385.1.g00450.1.sm.mk, Zpz_sc00389.1.g00280.1.es.mkhc, Zpz_sc00445.1.g00360.1.am.mk, Zpz_sc00480.1.g00240.1.sm.mk, Zpz_sc00521.1.g00010.1.am.mk, Zpz_sc00521.1.g00020.1.am.mk, Zpz_sc00535.1.g00180.1.sm.mkhc, Zpz_sc00548.1.g00030.1.sm.mkhc, Zpz_sc00557.1.g00300.1.sm.mkhc, Zpz_sc00558.1.g00030.1.sm.mk, Zpz_sc00604.1.g00120.1.am.mk, Zpz_sc00606.1.g00270.1.sm.mk, Zpz_sc00650.1.g00150.1.sm.mkhc, Zpz_sc00684.1.g00020.1.am.mk, Zpz_sc00684.1.g00240.1.am.mk, Zpz_sc00701.1.g00060.1.am.mkhc, Zpz_sc00702.1.g00140.1.am.mk,
Zpz_sc00707.1.g00020.1.am.mk, Zpz_sc00707.1.g00030.1.am.mk, Zpz_sc00765.1.g00050.1.am.mkhc, Zpz_sc00772.1.g00140.1.am.mkhc, Zpz_sc00775.1.g00240.1.es.mkhc, Zpz_sc00777.1.g00110.1.sm.mkhc, Zpz_sc00800.1.g00150.1.am.mk, Zpz_sc00800.1.g00160.1.am.mk, Zpz_sc00812.1.g00090.1.sm.mkhc, Zpz_sc00814.1.g00030.1.am.mk, Zpz_sc00853.1.g00210.1.es.mkhc, Zpz_sc00885.1.g00080.1.sm.mkhc, Zpz_sc00947.1.g00160.1.sm.mkhc, Zpz_sc00958.1.g00070.1.sm.mk, Zpz_sc00986.1.g00020.1.am.mk, Zpz_sc00986.1.g00130.1.sm.mkhc, Zpz_sc01051.1.g00060.1.sm.mkhc, Zpz_sc01060.1.g00110.1.es.mkhc, Zpz_sc01099.1.g00050.1.am.mk, Zpz_sc01102.1.g00060.1.sm.mk, Zpz_sc01140.1.g00150.1.am.mk, Zpz_sc01177.1.g00070.1.am.mk, Zpz_sc01178.1.g00130.1.am.mkhc, Zpz_sc01241.1.g00270.1.am.mk, Zpz_sc01241.1.g00280.1.am.mk,
Zpz_sc01257.1.g00170.1.sm.mkhc, Zpz_sc01269.1.g00030.1.am.mkhc, Zpz_sc01296.1.g00040.1.sm.mkhc, Zpz_sc01299.1.g00130.1.sm.mk, Zpz_sc01304.1.g00070.1.sm.mkhc, Zpz_sc01348.1.g00010.1.am.mk, Zpz_sc01401.1.g00170.1.sm.mk, Zpz_sc01408.1.g00110.1.am.mk, Zpz_sc01409.1.g00130.1.am.mk, Zpz_sc01445.1.g00070.1.am.mkhc, Zpz_sc01474.1.g00030.1.am.mk, Zpz_sc01482.1.g00130.1.am.mkhc, Zpz_sc01482.1.g00170.1.sm.mk, Zpz_sc01529.1.g00080.1.am.mkhc, Zpz_sc01552.1.g00010.1.am.mk, Zpz_sc01555.1.g00120.1.am.mkhc, Zpz_sc01577.1.g00060.1.am.mk, Zpz_sc01611.1.g00020.1.am.mk, Zpz_sc01658.1.g00090.1.am.mkhc, Zpz_sc01661.1.g00010.1.sm.mkhc, Zpz_sc01680.1.g00160.1.am.mk, Zpz_sc01693.1.g00030.1.sm.mk, Zpz_sc01733.1.g00060.1.sm.mkhc, Zpz_sc01740.1.g00010.1.am.mk, Zpz_sc01742.1.g00060.1.am.mkhc,
Zpz_sc01770.1.g00140.1.sm.mk, Zpz_sc01779.1.g00150.1.sm.mkhc, Zpz_sc01881.1.g00070.1.sm.mk, Zpz_sc01988.1.g00060.1.sm.mk, Zpz_sc02156.1.g00110.1.sm.mkhc, Zpz_sc02272.1.g00050.1.am.mkhc, Zpz_sc02319.1.g00090.1.sm.mk, Zpz_sc02452.1.g00060.1.am.mk, Zpz_sc02460.1.g00020.1.am.mkhc, Zpz_sc02548.1.g00090.1.sm.mkhc, Zpz_sc02648.1.g00030.1.am.mkhc, Zpz_sc02666.1.g00100.1.sm.mkhc, Zpz_sc02684.1.g00030.1.am.mk, Zpz_sc02722.1.g00060.1.sm.mk, Zpz_sc02731.1.g00040.1.am.mk, Zpz_sc02842.1.g00030.1.am.mkhc, Zpz_sc02953.1.g00110.1.am.mk, Zpz_sc02964.1.g00010.1.sm.mkhc, Zpz_sc02978.1.g00010.1.sm.mk, Zpz_sc03050.1.g00050.1.es.mkhc, Zpz_sc03085.1.g00060.1.sm.mk, Zpz_sc03127.1.g00030.1.am.mk, Zpz_sc03303.1.g00040.1.am.mk, Zpz_sc03328.1.g00050.1.sm.mk, Zpz_sc03333.1.g00030.1.am.mk,
Zpz_sc03424.1.g00020.1.sm.mkhc, Zpz_sc03463.1.g00010.1.sm.mk, Zpz_sc03505.1.g00080.1.am.mk, Zpz_sc03530.1.g00030.1.sm.mk, Zpz_sc03612.1.g00010.1.sm.mkhc, Zpz_sc03661.1.g00040.1.am.mk, Zpz_sc03724.1.g00010.1.sm.mk, Zpz_sc03736.1.g00030.1.am.mk, Zpz_sc03807.1.g00040.1.am.mk, Zpz_sc03832.1.g00020.1.am.mk, Zpz_sc03958.1.g00030.1.am.mk, Zpz_sc04214.1.g00020.1.sm.mk, Zpz_sc04374.1.g00010.1.am.mk, Zpz_sc05069.1.g00010.1.sm.mk, Zpz_sc05139.1.g00010.1.am.mk
